Disease: histidinemia
Species: Mus musculus
Database: Rat Genome Database disease ontology annotations
Description: A histidine metabolism disease characterized by a deficiency of the enzyme histidase.
Identifier: DOID:0060168
Synonyms: deficiency in histidase; HAL deficiency; HIS DEFICIENCY; Histidase deficiency; histidine ammonia-lyase deficiency; histidinuria
Parent terms: is a histidine metabolism disease
Evidence codes: ISO sequence orthology

Genes annotated directly (1):
- Hal (histidine ammonia lyase): ISO from CTD; ISO from OMIM; ISO from ClinVar PMID:15173056
